Methane metabolism - Treponema medium
KEGG pathway tmed00680
Organism: Treponema medium (Prokaryotes > Bacteria > Spirochaetota > Treponema)
Genes are placed on KEGG's reference pathway by orthology. The organism may not use every step.
Class: Metabolism > Energy metabolism

Methane is metabolized principally by methanotrophs and methanogens in the global carbon cycle. Methanotrophs consume methane as the only source of carbon, while methanogens produce methane as a metabolic byproduct. Methylotrophs, which are microorganisms that can obtain energy for growth by oxidizing one-carbon compounds, such as methanol and methane, are situated between methanotrophs and methanogens. Methanogens can obtain energy for growth by converting a limited number of substrates to methane under anaerobic conditions. Three types of methanogenic pathways are known: CO2 to methane, methanol to methane, and acetate to methane. Methanogens use 2-mercaptoethanesulfonate (CoM; coenzyme M) as the terminal methyl carrier in methanogenesis and have four enzymes for CoM biosynthesis. Coenzyme B-Coenzyme M heterodisulfide reductase (Hdr), requiring for the final reaction steps of methanogenic pathway, is divided into two types: cytoplasmic HdrABC in most methanogens and membrane-bound HdrED in Methanosarcina species. In methanotrophs and methyltrophs methane is oxidized to form formaldehyde, which is at the diverging point for further oxidation to CO2 for energy source and assimilation for biosynthesis. There are three pathways that convert formaldehyde to C2 or C3 compounds: serine pathway, ribulose monophosphate pathway, and xylulose monophosphate pathway. The first two pathways are found in prokaryotes and the third is found in yeast. As a special case of methylotrophs, various amines can be used as carbon sources in trimethylamine metabolism.

[Reactions]
- Hydroxypyruvate => D-Glycerate. D-Glycerate + NAD+ <=> Hydroxypyruvate + NADH + H+ (R01388, EC 1.1.1.29). Catalysed by glycerate dehydrogenase: DWB79_11665.
- 2-Phospho-D-glycerate <=> Phosphoenolpyruvate. 2-Phospho-D-glycerate <=> Phosphoenolpyruvate + H2O (R00658, EC 4.2.1.11). Catalysed by enolase 1/2/3: eno (DWB79_11205).
- Acetate <=> Acetyl phosphate. ATP + Acetate <=> ADP + Acetyl phosphate (R00315, EC 2.7.2.1). Catalysed by acetate kinase: DWB79_00655.
- Acetyl phosphate <=> Acetyl-CoA. Acetyl-CoA + Orthophosphate <=> CoA + Acetyl phosphate (R00230, EC 2.3.1.8). Catalysed by phosphate acetyltransferase: pta (DWB79_01905).
- Glycerone phosphate <=> D-Fructose 1,6-bisphosphate. D-Fructose 1,6-bisphosphate <=> Glycerone phosphate + D-Glyceraldehyde 3-phosphate (R01068, EC 4.1.2.13). Catalysed by fructose-bisphosphate aldolase, class I: DWB79_12045.
- D-Fructose 1,6-bisphosphate => D-Fructose 6-phosphate. D-Fructose 1,6-bisphosphate + H2O <=> D-Fructose 6-phosphate + Orthophosphate (R00762, EC 3.1.3.11). Catalysed by fructose-1,6-bisphosphatase III: DWB79_04510.
- D-Fructose 6-phosphate => D-Fructose 1,6-bisphosphate. ATP + D-Fructose 6-phosphate <=> ADP + D-Fructose 1,6-bisphosphate (R00756, EC 2.7.1.11). Catalysed by 6-phosphofructokinase 1: DWB79_04225; ATP-dependent phosphofructokinase / diphosphate-dependent phosphofructokinase: DWB79_00685.
- 2-Phospho-D-glycerate <=> 3-Phospho-D-glycerate (R01518, EC 5.4.2.11). Catalysed by 2,3-bisphosphoglycerate-dependent phosphoglycerate mutase: DWB79_09720.

[Compounds on the reference map, across all species]
CO2; Pyruvate; Acetyl-CoA; Acetate; Oxaloacetate; Glycine; Glyoxylate; Formate; L-Serine; Formaldehyde; Phosphoenolpyruvate; L-Tyrosine; D-Fructose 6-phosphate; Tetrahydrofolate; Glycerone phosphate; D-Glyceraldehyde 3-phosphate; Methanol; 5,10-Methylenetetrahydrofolate; (S)-Malate; Hydroxypyruvate; Glycerone; 3-Phospho-D-glycerate; D-Ribulose 5-phosphate; Methylamine; Acetyl phosphate; D-Xylulose 5-phosphate; CO; D-Glycerate; 2-Oxoadipate; D-Fructose 1,6-bisphosphate; Tyramine; Dimethylamine; Trimethylamine; Sulfoacetaldehyde; 2-Phospho-D-glycerate; Methanofuran; Coenzyme F420; Formylmethanofuran; O-Phospho-L-serine; S-Formylglutathione; N-Methyl-L-glutamate; Reduced coenzyme F420; Trimethylamine N-oxide; 5,6,7,8-Tetrahydromethanopterin; 5-Formyl-5,6,7,8-tetrahydromethanopterin; Methane; 3-Phosphonooxypyruvate; Coenzyme M; 2-(Methylthio)ethanesulfonate; 5,10-Methenyltetrahydromethanopterin; L-Malyl-CoA; 5,10-Methylenetetrahydromethanopterin; 5-Methyl-5,6,7,8-tetrahydromethanopterin; Coenzyme B; 5-Amino-6-(1-D-ribitylamino)uracil; Coenzyme M 7-mercaptoheptanoylthreonine-phosphate heterodisulfide; 3-Sulfopyruvate; D-arabino-Hex-3-ulose 6-phosphate; (2R)-O-Phospho-3-sulfolactate; (2R)-3-Sulfolactate; S-(Hydroxymethyl)glutathione; (R)-(Homo)2-citrate; 2-Oxopimelate; 2-Oxosuberate; 7-Oxoheptanoic acid; 7-Mercaptoheptanoic acid; 7-Mercaptoheptanoylthreonine; (-)-threo-Iso(homo)2-citrate; (R)-(Homo)3-citrate; (-)-threo-Iso(homo)3-citrate; 5-Methyl-H4SPT; Tetrahydrosarcinapterin; Coenzyme F420-3; Coenzyme F420-1; Coenzyme F420-0; 7,8-Didemethyl-8-hydroxy-5-deazariboflavin; (2S)-Lactyl-2-diphospho-5'-guanosine; (2S)-2-Phospholactate; cis-(Homo)2-aconitate; cis-(Homo)3-aconitate; gamma-Glutamyltyramine; (5-Formylfuran-3-yl)methyl phosphate; [5-(Aminomethyl)furan-3-yl]methyl phosphate; [5-(Aminomethyl)furan-3-yl]methyl diphosphate; (4-{4-[2-(gamma-L-Glutamylamino)ethyl]phenoxymethyl}furan-2-yl)methanamine; 5-Amino-5-(4-hydroxybenzyl)-6-(D-ribitylimino)-5,6-dihydrouracil; Dehydro coenzyme F420-0; Enolpyruvoyl-2-diphospho-5'-guanosine

[Related pathways]
- Glycolysis / Gluconeogenesis; Pentose phosphate pathway; Glycine, serine and threonine metabolism; Lysine biosynthesis; Glyoxylate and dicarboxylate metabolism; Other carbon fixation pathways; Riboflavin metabolism; Folate biosynthesis; Nitrogen metabolism
